L-tryptophan biosynthesis in Arabis nemorensis

Class: Amino-acid biosynthesis. Proteins placed by automatic annotation (unreviewed entries).

Sub-pathway: L-tryptophan from chorismate
Step 4 of 5: indole-3-glycerol-phosphate synthase (EC 4.1.1.48). Genes: ANE_LOCUS8800 (A0A565BB14), ANE_LOCUS25885 (A0A565CPD1)
  1-(2-carboxyphenylamino)-1-deoxy-D-ribulose 5-phosphate + H(+) = (1S,2R)-1-C-(indol-3-yl)glycerol 3-phosphate + CO2 + H2O [RHEA:23476]
Step 5 of 5: tryptophan synthase (EC 4.2.1.20). Genes: ANE_LOCUS1442 (A0A565ANK5), ANE_LOCUS16123 (A0A565BWA2), ANE_LOCUS17471 (A0A565C0B5), ANE_LOCUS26415 (A0A565CQW3)
  (1S,2R)-1-C-(indol-3-yl)glycerol 3-phosphate + L-serine = D-glyceraldehyde 3-phosphate + L-tryptophan + H2O [RHEA:10532]

Not placed at a step:
Other members. Genes: ANE_LOCUS16263 (A0A565BWN2), ANE_LOCUS23808 (A0A565CIH4), ANE_LOCUS23795 (A0A565CIL3), ANE_LOCUS24439 (A0A565CK09)
